# Porphyrin metabolism - Methylocystis hydrogenophila
KEGG pathway msc00860
Organism: Methylocystis hydrogenophila (Prokaryotes > Bacteria > Alphaproteobacteria > Methylocystis)
Projected from a reference pathway through KEGG orthologs, so not all of it need apply to this organism.
Class: Metabolism > Metabolism of cofactors and vitamins

Porphyrins are a group of chemical compounds with the backbone ring structure consisting of four linked pyrrole units. Metal complexes of porphyrins, as well as those of corrinoids with the one-carbon shorter ring structure, play important biological roles. They include iron-containing heme, magnesium-containing chlorophyll, nickel-containing coenzyme F430 and cobalt-containing cobamide (such as vitamin B12 coenzyme) as shown in this map.

Cobalamin biosynthesis, anaerobic, uroporphyrinogen III => sirohydrochlorin => cobyrinate a,c-diamide (module M00924, partly present):
1) Uroporphyrinogen III => Precorrin 2. 2 S-Adenosyl-L-methionine + Uroporphyrinogen III <=> 2 S-Adenosyl-L-homocysteine + Precorrin 2 (R03194, EC 2.1.1.107). Catalysed by uroporphyrin-III C-methyltransferase / precorrin-2 dehydrogenase / sirohydrochlorin ferrochelatase: BN69_0306.
2) Precorrin 2 => Sirohydrochlorin. Precorrin 2 + NAD+ <=> Sirohydrochlorin + NADH + H+ (R03947, EC 1.3.1.76). Catalysed by uroporphyrin-III C-methyltransferase / precorrin-2 dehydrogenase / sirohydrochlorin ferrochelatase: BN69_0306.
3) Sirohydrochlorin => Cobalt-sirohydrochlorin. Reaction R05807. No gene is listed for this step.
4) Cobalt-sirohydrochlorin => Cobalt-factor III. Cobalt-sirohydrochlorin + S-Adenosyl-L-methionine <=> Cobalt-factor III + S-Adenosyl-L-homocysteine (R05808, EC 2.1.1.151). Catalysed by precorrin-2/cobalt-factor-2 C20-methyltransferase: BN69_3119.
5) Cobalt-factor III => Cobalt-precorrin 4. S-Adenosyl-L-methionine + Cobalt-factor III + Reduced acceptor <=> S-Adenosyl-L-homocysteine + Cobalt-precorrin 4 + Acceptor (R11580, EC 2.1.1.272). Catalysed by precorrin-3B C17-methyltransferase / cobalt-factor III methyltransferase: BN69_3118.
6) Cobalt-precorrin 4 => Cobalt-precorrin 5A. Cobalt-precorrin 4 + S-Adenosyl-L-methionine <=> Cobalt-precorrin 5A + S-Adenosyl-L-homocysteine (R05810, EC 2.1.1.271). Catalysed by precorrin-4/cobalt-precorrin-4 C11-methyltransferase: BN69_3115.
7) Cobalt-precorrin 5A => Cobalt-precorrin 5B. Cobalt-precorrin 5A + H2O <=> Cobalt-precorrin 5B + Acetaldehyde (R07772, EC 3.7.1.12). Catalysed by cobalt-precorrin 5A hydrolase: BN69_3116.
8) Cobalt-precorrin 5B => Cobalt-precorrin 6. Cobalt-precorrin 5B + S-Adenosyl-L-methionine <=> Cobalt-precorrin 6 + S-Adenosyl-L-homocysteine (R07773, EC 2.1.1.195). Catalysed by cobalt-precorrin-5B (C1)-methyltransferase: cbiD (BN69_2990).
9) Cobalt-precorrin 6 => Cobalt-dihydro-precorrin 6. Cobalt-precorrin 6 + NADH + H+ <=> Cobalt-dihydro-precorrin 6 + NAD+ (R05812, EC 1.3.1.106). Catalysed by precorrin-6A/cobalt-precorrin-6A reductase: BN69_2841.
10) Cobalt-dihydro-precorrin 6 => Cobalt-precorrin 7. Cobalt-dihydro-precorrin 6 + S-Adenosyl-L-methionine <=> Cobalt-precorrin 7 + S-Adenosyl-L-homocysteine + CO2 (R07774, EC 2.1.1.196). Catalysed by precorrin-6B C5,15-methyltransferase / cobalt-precorrin-6B C5,C15-methyltransferase: BN69_3117.
11) Cobalt-precorrin 7 => Cobalt-precorrin 8. Cobalt-precorrin 7 + S-Adenosyl-L-methionine <=> Cobalt-precorrin 8 + S-Adenosyl-L-homocysteine (R07775, EC 2.1.1.289). Catalysed by precorrin-6B C5,15-methyltransferase / cobalt-precorrin-6B C5,C15-methyltransferase: BN69_3117.
12) Cobalt-precorrin 8 <=> Cobyrinate (R05814, EC 5.4.99.60). Catalysed by precorrin-8X/cobalt-precorrin-8 methylmutase: BN69_3120.
13) Cobyrinate => Cob(II)yrinate a,c diamide. Cobyrinate + 2 L-Glutamine + 2 ATP + 2 H2O <=> Cob(II)yrinate a,c diamide + 2 L-Glutamate + 2 ADP + 2 Orthophosphate (R05815, EC 6.3.5.11). Catalysed by cobyrinic acid a,c-diamide synthase: BN69_3114.

Cobalamin biosynthesis, aerobic, uroporphyrinogen III => precorrin 2 => cobyrinate a,c-diamide (module M00925, partly present):
1) Uroporphyrinogen III => Precorrin 2. Reaction R03194 (BN69_0306), as in step 1 of module M00924.
2) Precorrin 2 => Precorrin 3A. S-Adenosyl-L-methionine + Precorrin 2 <=> S-Adenosyl-L-homocysteine + Precorrin 3A + H+ (R03948, EC 2.1.1.130). Catalysed by precorrin-2/cobalt-factor-2 C20-methyltransferase: BN69_3119.
3) Precorrin 3A => Precorrin 3B. Precorrin 3A + Oxygen + NADH + H+ <=> Precorrin 3B + NAD+ + H2O (R05217, EC 1.14.13.83). Catalysed by precorrin-3B synthase: BN69_3121.
4) Precorrin 3B => Precorrin 4. S-Adenosyl-L-methionine + Precorrin 3B <=> S-Adenosyl-L-homocysteine + Precorrin 4 (R05180, EC 2.1.1.131). Catalysed by precorrin-3B C17-methyltransferase / cobalt-factor III methyltransferase: BN69_3118.
5) Precorrin 4 => Precorrin 5. S-Adenosyl-L-methionine + Precorrin 4 <=> S-Adenosyl-L-homocysteine + Precorrin 5 (R05181, EC 2.1.1.133). Catalysed by precorrin-4/cobalt-precorrin-4 C11-methyltransferase: BN69_3115.
6) Precorrin 5 => Precorrin 6X. Reaction R05219. No gene is listed for this step.
7) Precorrin 6X => Precorrin 6Y. Precorrin 6Y + NADP+ <=> Precorrin 6X + NADPH + H+ (R05150, EC 1.3.1.54). Catalysed by precorrin-6A/cobalt-precorrin-6A reductase: BN69_2841.
8) Precorrin 6Y => Precorrin 8X. 2 S-Adenosyl-L-methionine + Precorrin 6Y <=> 2 S-Adenosyl-L-homocysteine + Precorrin 8X + CO2 (R05149, EC 2.1.1.132). Catalysed by precorrin-6B C5,15-methyltransferase / cobalt-precorrin-6B C5,C15-methyltransferase: BN69_3117.
9) Precorrin 8X <=> Hydrogenobyrinate (R05177, EC 5.4.99.61). Catalysed by precorrin-8X/cobalt-precorrin-8 methylmutase: BN69_3120.
10) Hydrogenobyrinate => Hydrogenobyrinate a,c diamide. Hydrogenobyrinate + 2 L-Glutamine + 2 ATP + 2 H2O <=> Hydrogenobyrinate a,c diamide + 2 Orthophosphate + 2 L-Glutamate + 2 ADP (R05224, EC 6.3.5.9). Catalysed by cobyrinic acid a,c-diamide synthase: BN69_3114.
11) Hydrogenobyrinate a,c diamide => Cob(II)yrinate a,c diamide. Hydrogenobyrinate a,c diamide + Cobalt ion + ATP + H2O <=> Cob(II)yrinate a,c diamide + Orthophosphate + ADP + H+ (R05227, EC 6.6.1.2). Catalysed by cobaltochelatase CobN: BN69_3122; cobaltochelatase CobS: BN69_1374; cobaltochelatase CobT: BN69_1371.

Cobalamin biosynthesis, cobyrinate a,c-diamide => cobalamin (module M00122, partly present):
1) Cob(II)yrinate a,c diamide => Adenosyl cobyrinate a,c diamide. 2 ATP + 2 Cob(II)yrinate a,c diamide + [Reduced NADPH---hemoprotein reductase] <=> 2 Triphosphate + 2 Adenosyl cobyrinate a,c diamide + [Oxidized NADPH---hemoprotein reductase] (R12184, EC 2.5.1.17). Catalysed by cob(I)alamin adenosyltransferase: BN69_2222; cob(I)alamin adenosyltransferase: BN69_3127.
2) Adenosyl cobyrinate a,c diamide => Adenosyl cobyrinate hexaamide. Adenosyl cobyrinate a,c diamide + 4 L-Glutamine + 4 ATP + 4 H2O <=> Adenosyl cobyrinate hexaamide + 4 L-Glutamate + 4 Orthophosphate + 4 ADP (R05225, EC 6.3.5.10). Catalysed by adenosylcobyric acid synthase: cobQ (BN69_2842).
3) Adenosyl cobyrinate hexaamide => Adenosyl cobinamide. ATP + Adenosyl cobyrinate hexaamide + (R)-1-Aminopropan-2-ol <=> ADP + Orthophosphate + Adenosyl cobinamide (R07302, EC 6.3.1.10). Catalysed by cobalamin biosynthesis protein CobC: BN69_2843; adenosylcobinamide-phosphate synthase: BN69_2988.
4) Adenosyl cobinamide => Adenosyl cobinamide phosphate. Adenosyl cobinamide + ATP <=> Adenosyl cobinamide phosphate + ADP (R05221, EC 2.7.1.156). Catalysed by adenosylcobinamide kinase / adenosylcobinamide-phosphate guanylyltransferase: BN69_2991. Alternatively: Adenosyl cobinamide + GTP <=> Adenosyl cobinamide phosphate + GDP (R06558, EC 2.7.1.156). Catalysed by adenosylcobinamide kinase / adenosylcobinamide-phosphate guanylyltransferase: BN69_2991.
  Alternative to steps 3-4: Adenosyl cobyrinate hexaamide => Adenosyl cobinamide phosphate. Adenosyl cobyrinate hexaamide + D-1-Aminopropan-2-ol O-phosphate + ATP <=> Adenosyl cobinamide phosphate + ADP + Orthophosphate (R06529, EC 6.3.1.10). Catalysed by cobalamin biosynthesis protein CobC: BN69_2843; adenosylcobinamide-phosphate synthase: BN69_2988.
5) Adenosyl cobinamide phosphate => Adenosine-GDP-cobinamide. Adenosyl cobinamide phosphate + GTP <=> Adenosine-GDP-cobinamide + Diphosphate (R05222, EC 2.7.7.62). Catalysed by adenosylcobinamide kinase / adenosylcobinamide-phosphate guanylyltransferase: BN69_2991.
6) New starting compound: Dimethylbenzimidazole => N1-(5-Phospho-alpha-D-ribosyl)-5,6-dimethylbenzimidazole. Nicotinate D-ribonucleotide + Dimethylbenzimidazole <=> Nicotinate + N1-(5-Phospho-alpha-D-ribosyl)-5,6-dimethylbenzimidazole + H+ (R04148, EC 2.4.2.21). Catalysed by nicotinate-nucleotide--dimethylbenzimidazole phosphoribosyltransferase: cobT (BN69_0560).
7) N1-(5-Phospho-alpha-D-ribosyl)-5,6-dimethylbenzimidazole => alpha-Ribazole. Reaction R04594. No gene is listed for this step.
8) Adenosine-GDP-cobinamide + alpha-Ribazole => Cobamide coenzyme. Cobamide coenzyme + GMP <=> Adenosine-GDP-cobinamide + alpha-Ribazole (R05223, EC 2.7.8.26). Catalysed by adenosylcobinamide-GDP ribazoletransferase: cobS (BN69_3459).

Heme biosynthesis, plants and bacteria, glutamate => heme (module M00121, partly present):
1) L-Glutamate => L-Glutamyl-tRNA(Glu). tRNA(Glu) + L-Glutamate + ATP <=> L-Glutamyl-tRNA(Glu) + Diphosphate + AMP (R05578, EC 6.1.1.17). Catalysed by glutamyl-tRNA synthetase: gltX1 (BN69_0036), gltX2 (BN69_1201).
2) L-Glutamyl-tRNA(Glu) => (S)-4-Amino-5-oxopentanoate. Reaction R04109. No gene is listed for this step.
3) (S)-4-Amino-5-oxopentanoate => 5-Aminolevulinate. Reaction R02272. No gene is listed for this step.
4) 5-Aminolevulinate => Porphobilinogen. 2 5-Aminolevulinate <=> Porphobilinogen + 2 H2O (R00036, EC 4.2.1.24). Catalysed by porphobilinogen synthase: BN69_3562.
5) Porphobilinogen => Hydroxymethylbilane. 4 Porphobilinogen + H2O <=> Hydroxymethylbilane + 4 Ammonia (R00084, EC 2.5.1.61). Catalysed by hydroxymethylbilane synthase: BN69_0304.
6) Hydroxymethylbilane => Uroporphyrinogen III. Reaction R03165. No gene is listed for this step.
7) Uroporphyrinogen III => Coproporphyrinogen III. Uroporphyrinogen III <=> Coproporphyrinogen III + 4 CO2 (R03197, EC 4.1.1.37). Catalysed by uroporphyrinogen decarboxylase: hemE (BN69_2163).
8) Coproporphyrinogen III => Protoporphyrinogen IX. Coproporphyrinogen III + Oxygen <=> Protoporphyrinogen IX + 2 CO2 + 2 H2O (R03220, EC 1.3.3.3). Catalysed by coproporphyrinogen III oxidase: hemF (BN69_0094). Alternatively: Coproporphyrinogen III + 2 S-Adenosyl-L-methionine <=> Protoporphyrinogen IX + 2 CO2 + 2 L-Methionine + 2 5'-Deoxyadenosine (R06895, EC 1.3.98.3). Catalysed by oxygen-independent coproporphyrinogen III oxidase: BN69_0548.
9) Protoporphyrinogen IX => Protoporphyrin. Protoporphyrinogen IX + 3 Acceptor <=> Protoporphyrin + 3 Reduced acceptor (R12605, EC 1.3.99.-). Catalysed by protoporphyrinogen IX oxidase: BN69_1187, BN69_2164.
10) Protoporphyrin => Heme. Protoporphyrin + Fe2+ <=> Heme + 2 H+ (R00310, EC 4.98.1.1). Catalysed by protoporphyrin/coproporphyrin ferrochelatase: hemH (BN69_1301).

Further reactions:
  Coproporphyrin III => Fe-coproporphyrin III. Fe-coproporphyrin III + 2 H+ <=> Coproporphyrin III + Fe2+ (R11329, EC 4.99.1.9). Catalysed by protoporphyrin/coproporphyrin ferrochelatase: hemH.
  Glycine => 5-Aminolevulinate. Succinyl-CoA + Glycine <=> 5-Aminolevulinate + CoA + CO2 (R00830, EC 2.3.1.37). Catalysed by 5-aminolevulinate synthase: BN69_2223.
  Sirohydrochlorin => Siroheme. Siroheme + 2 H+ <=> Fe2+ + Sirohydrochlorin (R02864, EC 4.99.1.4). Catalysed by uroporphyrin-III C-methyltransferase / precorrin-2 dehydrogenase / sirohydrochlorin ferrochelatase: BN69_0306.
  Cob(I)yrinate a,c diamide => Adenosyl cobyrinate a,c diamide. Cob(I)yrinate a,c diamide + ATP <=> Adenosyl cobyrinate a,c diamide + Triphosphate (R05220, EC 2.5.1.17). Catalysed by cob(I)alamin adenosyltransferase: BN69_2222; cob(I)alamin adenosyltransferase: BN69_3127.
  Uroporphyrinogen I => Coproporphyrinogen I. Uroporphyrinogen I <=> Coproporphyrinogen I + 4 CO2 (R04972, EC 4.1.1.37). Catalysed by uroporphyrinogen decarboxylase: hemE.
  Fe2+ => Fe3+. Oxygen + 4 Fe2+ + 4 H+ <=> 4 Fe3+ + 2 H2O (R00078, EC 1.16.3.1). Catalysed by bacterioferritin: BN69_1898.
  Heme => Heme O. Heme + H2O + trans,trans-Farnesyl diphosphate <=> Heme O + Diphosphate (R07411, EC 2.5.1.141). Catalysed by heme o synthase: ctaB (BN69_3050).
  Heme O => Heme A. Heme O + H2O + 2 Acceptor <=> Heme A + 2 Reduced acceptor (R07412, EC 1.17.99.9). Catalysed by heme a synthase: ctaA (BN69_3482).
  Cob(I)alamin => Cobamide coenzyme. ATP + Cob(I)alamin <=> Triphosphate + Cobamide coenzyme (R01492, EC 2.5.1.17). Catalysed by cob(I)alamin adenosyltransferase: BN69_2222; cob(I)alamin adenosyltransferase: BN69_3127.
  Cobinamide => Adenosyl cobinamide. ATP + Cobinamide <=> Triphosphate + Adenosyl cobinamide (R07268, EC 2.5.1.17). Catalysed by cob(I)alamin adenosyltransferase: BN69_2222; cob(I)alamin adenosyltransferase: BN69_3127.
